Organism: Beta vulgaris subsp. vulgaris
Source: MapMan bin assignment (MapMan store resource 534)

Genes assigned to this bin (1):
- bv8_195900_gnph

MapMan bin: Phytohormone action > strigolactone > perception and signal transduction > signal transducer (DLK2)
Identifier: 11.9.2.5
Parent bin: Phytohormone action > strigolactone > perception and signal transduction
